A KEGG organism pathway
Organism: Ornithinimicrobium cryptoxanthini (Prokaryotes > Bacteria > Actinomycetota > Ornithinimicrobium)
Derived from the reference map by orthology, which does not show that the pathway is active here.

Genes
* NF557_11355: D-alanine--D-alanine ligase [K01921; EC 6.3.2.4]
* alr (NF557_14100): alanine racemase [K01775; EC 5.1.1.1]
* NF557_05950: UDP-N-acetylmuramoyl-tripeptide--D-alanyl-D-alanine ligase [K01929; EC 6.3.2.10]
* mraY (NF557_05955): phospho-N-acetylmuramoyl-pentapeptide-transferase [K01000; EC 2.7.8.13]
* murG (NF557_05970): undecaprenyldiphospho-muramoylpentapeptide beta-N-acetylglucosaminyltransferase [K02563; EC 2.4.1.227]
* NF557_04330: M15 family metallopeptidase [K07260; EC 3.4.17.14]

This pathway is Vancomycin resistance - Ornithinimicrobium cryptoxanthini.
KEGG pathway ocp01502
Class: Human Diseases > Drug resistance: antimicrobial

Vancomycin (VCM) is a glycopeptide antibiotic agent that inhibits the synthesis of peptidolgycan in the production of bacterial cell walls. It is active in most Gram-positive bacteria and acts by binding to the D-Ala-D-Ala C-terminus of pentapeptide, thus blocking the addition of subunits to the peptidoglycan backbone. The resistance to VCM was first described among enterococci in the late 1980s in Europe. Subsequently, vancomycin-resistant enteococci (VRE) have been observed in many countries. The genes encoding resistance are carried on plasmids that can tranfer themselves from cell to cell and on tranponsons that can jump from plamids to the chromosome. Up to now, at least six resistance operon types are characterized, namely VanA, VanB, VanC, VanD, VanE and VanG. The VanA and VanB operons are detected on plasmids or in the chromosome, whereas the rest are found in the chromosome. In addition, Streptomyces, which is non-pathogenic, non-glycopeptide-producing actinomycete, also shows high-level resistance to VCM. In Streptomyces, novel genes (vanK and vanJ) are characterized with no counterparts found in the resistance clusters of pathogenic bacteria. The expression of vancomycin resistance pathway is induced by the VanS-VanR two component system, and D-Ala-D-Lac or D-Ala-D-Ser dipsipeptides are formed in place of D-Ala-D-Ala dipeptide. Thus, VCM cannot bind to pentadepsipeptide[D-Lac] or pentadepsipeptide[D-Ser]. The D-Ala-D-Lac variation shows high levels of resistance to VCM, especially in VanA type, wheras the D-Ala-D-Ser variation shows low levels of resistance. The modified pepidoglycan can interact with cross-linking enzymes (PBPs), thus cell wall is successfully formed.
